# Cell adhesion molecules - Tympanuchus pallidicinctus (lesser prairie-chicken)
KEGG pathway tpai04514
Organism: Tympanuchus pallidicinctus (lesser prairie-chicken) (Eukaryotes > Animals > Birds > Galliformes)
Projected from a reference pathway through KEGG orthologs, so not all of it need apply to this organism.
Class: Environmental Information Processing > Signaling molecules and interaction

Cell adhesion molecules (CAMs) are (glyco)proteins expressed on the cell surface and play a critical role in a wide array of biologic processes that include hemostasis, the immune response, inflammation, embryogenesis, and development of neuronal tissue. There are four main groups: the integrin family, the immunoglobulin superfamily, selectins, and cadherins. Membrane proteins that mediate immune cell–cell interactions fall into different categories, namely those involved in antigen recognition, costimulation and cellular adhesion. Furthermore cell-cell adhesions are important for brain morphology and highly coordinated brain functions such as memory and learning. During early development of the nervous system, neurons elongate their axons towards their targets and establish and maintain synapses through formation of cell-cell adhesions. Cell-cell adhesions also underpin axon-axon contacts and link neurons with supporting schwann cells and oligodendrocytes.

[Interactions and regulation (reference wiring, genes placed by orthology)]
* Key: -> activation, -| inhibition, => induced expression, =| repressed expression, --- binding, -+- dissociation, ..> indirect effect, -/- lost interaction, ... state change.
* CD80 -> CD28; CTLA4; CD274
* CD86 -> CD28; CTLA4
* 128076501 [ICOSLG] -> ICOS; CD28; CTLA4
* VSIR -> IGSF11
* CD274 -> CD80
* 128074267 [MHC1]/128091995 [MHC1]/128091996 [MHC1] -> CD8B/128079840 [CD8A]; 128091911 [TRBV]
* 128074272 [MHC2] group (128074272 [MHC2], 128074273 [MHC2], 128091986 [MHC2], 128091999 [MHC2], 128092000 [MHC2], 128092001 [MHC2], 128092002 [MHC2]) -> 128089886 [CD4]; 128091911 [TRBV]
* CD274 -> PDCD1
* CD40 --- CD40LG
* 128089258 [PDCD1LG2] -> PDCD1
* ALCAM --- CD6
* CD40LG -> CD40
* CD28 -> CD80
* ITGB2 -> CD226

[Genes]
* CD2 (128091061): T-cell surface antigen CD2 [K06449]
* VSIR (128077452): V-type immunoglobulin domain-containing suppressor of T-cell activation [K23268]
* IGSF11 (128091568): immunoglobulin superfamily member 11 isoform X1 [K06791]
* CD80 (128091006): T-lymphocyte activation antigen CD80 [K05412]
* CD274 (128089260): LOW QUALITY PROTEIN: programmed cell death 1 ligand 1 [K06745]
* CD28 (128076712): T-cell-specific surface glycoprotein CD28 [K06470]
* CD86 (128089876): LOW QUALITY PROTEIN: T-lymphocyte activation antigen CD86 [K05413]
* CTLA4 (128076714): cytotoxic T-lymphocyte protein 4 [K06538]
* 128076501: ICOS ligand-like isoform X1 [K06710]
* ICOS (128076713): inducible T-cell costimulator [K06713]
* 128074272: HLA class II histocompatibility antigen, DM beta chain-like [K06752]
* 128074273: class II histocompatibility antigen, M alpha chain-like [K06752]
* 128091986: class II histocompatibility antigen, B-L beta chain-like [K06752]
* 128091999: class II histocompatibility antigen, B-L beta chain-like [K06752]
* 128092000: class II histocompatibility antigen, B-L beta chain-like [K06752]
* 128092001: class II histocompatibility antigen, B-L beta chain-like [K06752]
* 128092002: class II histocompatibility antigen, B-L beta chain-like [K06752]
* 128091911: M1-specific T cell receptor beta chain-like isoform X1 [K10785]
* 128089886: T-cell surface glycoprotein CD4-like [K06454]
* 128074267: class I histocompatibility antigen, F10 alpha chain isoform X1 [K06751]
* 128091995: LOW QUALITY PROTEIN: class I histocompatibility antigen, F10 alpha chain-like [K06751]
* 128091996: LOW QUALITY PROTEIN: class I histocompatibility antigen, F10 alpha chain-like [K06751]
* 128079840: T-cell surface glycoprotein CD8 alpha chain-like isoform X1 [K06458]
* CD8B (128079851): T-cell surface glycoprotein CD8 beta chain [K06459]
* 128089258: programmed cell death 1 ligand 2-like isoform X1 [K06708]
* CD276 (128075458): CD276 antigen isoform X1 [K06746]
* VTCN1 (128091319): V-set domain-containing T-cell activation inhibitor 1 [K06747]
* PDCD1 (128082623): programmed cell death protein 1 [K06744]
* CD40 (128080831): tumor necrosis factor receptor superfamily member 5 [K03160]
* CD40LG (128076070): CD40 ligand [K03161]
* ALCAM (128090381): CD166 antigen isoform X1 [K06547]
* CD6 (128087094): LOW QUALITY PROTEIN: T-cell differentiation antigen CD6 [K06456]
* CD226 (128091075): CD226 antigen isoform X1 [K06567]
* ITGB2 (128076634): integrin beta-2 isoform X1 [K06464]
* PTPRC (128072258): receptor-type tyrosine-protein phosphatase [K06478; EC 3.1.3.48]

[Related pathways]
* Adherens junction; Tight junction
